1-deoxy-D-xylulose 5-phosphate biosynthesis in Waltera intestinalis

Class: Metabolic intermediate biosynthesis. Proteins placed by automatic annotation (unreviewed entries).

Sub-pathway: 1-deoxy-D-xylulose 5-phosphate from D-glyceraldehyde 3-phosphate and pyruvate
Step 1 of 1: 1-deoxy-D-xylulose-5-phosphate synthase (EC 2.2.1.7). Genes: dxs (FYJ59_10835, A0A6L5YL78)
  D-glyceraldehyde 3-phosphate + pyruvate + H(+) = 1-deoxy-D-xylulose 5-phosphate + CO2 [RHEA:12605]
